Malonyl-CoA biosynthesis in Isosphaera pallida ATCC 43644

Class: Lipid metabolism. Proteins placed by automatic annotation (unreviewed entries).

Sub-pathway: malonyl-CoA from acetyl-CoA
Step 1 of 1: biotin carboxylase (EC 6.3.4.14). Genes: Isop_2168 (E8R4Z0)
  N(6)-biotinyl-L-lysyl-[protein] + hydrogencarbonate + ATP = N(6)-carboxybiotinyl-L-lysyl-[protein] + ADP + phosphate + H(+) [RHEA:13501]
Step 1 of 1: acetyl-CoA carboxytransferase (EC 2.1.3.15). Genes: accD (Isop_3515, E8QXN5), accA (Isop_1187, E8R5M4)
  N(6)-carboxybiotinyl-L-lysyl-[protein] + acetyl-CoA = N(6)-biotinyl-L-lysyl-[protein] + malonyl-CoA [RHEA:54728]
